Organism: Oryza rufipogon
Source: OrufipogonCyc enzyme list, placed on PMN pathways by enzyme name (computationally predicted pathway/genome database)

Steps:
1. H2O + L-arginine => urea + L-ornithine (EC 3.5.3.1)
   enzyme: arginase, encoded by ORUFI04G00340
2. L-ornithine + H+ => putrescine + CO2 (EC 4.1.1.17)
   enzyme: ornithine decarboxylase, encoded by ORUFI09G19740, ORUFI04G01950, ORUFI02G17500, ORUFI01G28630, ORUFI03G29150

Genes (6): ORUFI04G00340, ORUFI09G19740, ORUFI04G01950, ORUFI02G17500, ORUFI01G28630, ORUFI03G29150

The pathway described above is: putrescine biosynthesis III

Identifier: PWY-46
Synonyms: ODC pathway
Pathway class: Putrescine Biosynthesis
Part of: superpathway of polyamine biosynthesis II
Linked pathways: putrescine -> spermidine biosynthesis I
Evidence in the reference record: experimental

Summary (from the reference record of this pathway):
General Backround The polyamines (the most common of which are putrescine, spermidine, and spermine) are a group of positively charged organic polycations that are involved in many biological processes, including binding to nucleic acids, stabilizing membranes, and stimulating several enzymes [PMID 3157043, 4873311, 1409623, 2185470]. While it is clear that polyamines are essential for normal cell growth, we still do not fully understand their specific molecular functions in vivo [PMID 3157043]. putrescine and spermidine are found in all life forms, and spermine is found mostly in eukaryotes. putrescine can be formed either directly from L-ornithine by ornithine decarboxylase (ODC) (see putrescine biosynthesis III) or indirectly from L-arginine by arginine decarboxylase (ADC) (see putrescine biosynthesis I and putrescine biosynthesis II). While the ODC pathway was considered the only mammalian pathway for polyamine biosynthesis, recently the presence of the ADC pathway in mammals has been demonstrated [PMID 11804860, 14738999]. In higher plants the presence of both pathways has been known for some time [PMID 11537482]. In bacteria, both pathways are common, and are often found side by side in the same organism [PMID 3157043]. About This Pathway In the ODC pathway putrescine is generated in a single reaction from L-ornithine by the enzyme ornithine decarboxylase. L-ornithine can be decarboxylated into putrescine for two purposes - either anabolically, for the generation of putrescine as a polyamine on its own, or as a precursor of spermidine, or catabolically, as a carbon and nitrogen source. Catabolic L-ornithine degradation is illustrated in the pathway superpathway of ornithine degradation. Enteric bacteria possess two forms of ornithine decarboxylase, a biosynthetic (or constitutive) form (for example, ornithine decarboxylase, biosynthetic), apparently present in all strains of Escherichia coli, and a biodegradative (or inducible) form (for example, ornithine decarboxylase, degradative), which is present in only some strains of Escherichia coli [PMID 3157043, 1939141]. Other organisms, such as Pseudomonas aeruginosa appear to have only a single ornithine decarboxylase, which is regulated in a complex manner to ensure proper expression for both polyamine biosynthesis and catabolism. Biosynthetic ornithine decarboxylase is inhibited by both putrescine and spermidine, and is activated by GTP and other nucleotides [PMID 4370496]. A synthetic compound, difluoromethylornithine, is a very potent mechanism-based (suicide) irreversible inhibitor of most ornithine decarboxylases, which has attracted much attention [PMID 6421528]. Interestingly, the Escherichia coli K-12 enzyme is completely immune to this inhibitor [PMID 6800359]. The formation of putrescine by the catalytic action of ornithine decarboxylase in Saccharomyces cerevisiae has been determined utilizing null mutants of the encoding gene (Δspe1) which are unable to grow but can be rescued by addition of polyamines to the growth medium [PMID 7929015, 7492339]. The regulation of the ornithine decarboxylase activity in yeast has been proposed to occur via an antizyme-like mechanism which controls the degradation of the enzyme [PMID 11535806].
